Organism: Agrococcus carbonis. Proteins placed by automatic annotation (unreviewed entries).

Other members. Genes: SAMN04489719_0666 (A0A1H1LMB8), SAMN04489719_2407 (A0A1H1SI98)

Pathway: phospholipid metabolism (lipid metabolism) in Agrococcus carbonis.
